Gluconeogenesis in Maribellus comscasis WC007

Genome GCF_009762775.1 (Bacteroidota); 3 of 6 orthologous groups present.

- PpsA, Phosphoenolpyruvate synthase/pyruvate phosphate dikinase (COG0574; EC 2.7.9.1;EC 2.7.9.2): GM418_RS04045 (WP_158863400.1, 991 aa), GM418_RS04090 (WP_158863418.1, 900 aa), GM418_RS16595 (WP_158868303.1, 809 aa)
- PckA, Phosphoenolpyruvate carboxykinase, ATP-dependent (COG1866; EC 4.1.1.49): GM418_RS21855 (WP_158869341.1, 535 aa)
- SuhB, Archaeal fructose-1,6-bisphosphatase (COG0483; EC 3.1.3.11): GM418_RS16760 (WP_158868350.1, 258 aa), GM418_RS22445 (WP_158869453.1, 265 aa)
Not found in this genome: PckG (COG1274), Fbp (COG0158), FbpC (COG3855)
